Organism: Marmota monax. Proteins placed by automatic annotation (unreviewed entries).

Member: aldose 1-epimerase (EC 5.1.3.3). Genes: MONAX_5E033765 (A0A5E4CKV1)
  alpha-D-glucose = beta-D-glucose [RHEA:10264]
  alpha-D-galactose = beta-D-galactose [RHEA:28675]
Member: hexokinase (EC 2.7.1.1); glucokinase (EC 2.7.1.2). Genes: MONAX_5E001435 (A0A5E4AKT8), MONAX_5E001017 (A0A5E4BM19), MONAX_5E040943 (A0A5E4BVK8)
  D-glucose + ATP = D-glucose 6-phosphate + ADP + H(+) [RHEA:17825]
  a D-hexose + ATP = a D-hexose 6-phosphate + ADP + H(+) [RHEA:22740]
  D-fructose + ATP = D-fructose 6-phosphate + ADP + H(+) [RHEA:16125]

Pathway: hexose metabolism (carbohydrate metabolism) in Marmota monax.
